Pathway: Carbon fixation in photosynthetic organisms - Candidatus Kinetoplastidibacterium kentomonadis
KEGG pathway kso00710
Organism: Candidatus Kinetoplastidibacterium kentomonadis (Prokaryotes > Bacteria > Betaproteobacteria > Kinetoplastidibacterium)
Derived from the reference map by orthology, which does not show that the pathway is active here.
Class: Metabolism > Energy metabolism

[Reductive pentose phosphate cycle (Calvin cycle) (module M00165, partly present)]
1) CO2 + D-Ribulose 1,5-bisphosphate => 3-Phospho-D-glycerate. Reaction R00024. No gene is listed for this step.
2) 3-Phospho-D-glycerate => 3-Phospho-D-glyceroyl phosphate. ATP + 3-Phospho-D-glycerate <=> ADP + 3-Phospho-D-glyceroyl phosphate (R01512, EC 2.7.2.3). Catalysed by phosphoglycerate kinase: pgk (CKSOR_00129).
3) 3-Phospho-D-glyceroyl phosphate => D-Glyceraldehyde 3-phosphate. D-Glyceraldehyde 3-phosphate + Orthophosphate + NAD+ <=> 3-Phospho-D-glyceroyl phosphate + NADH + H+ (R01061, EC 1.2.1.12). Catalysed by glyceraldehyde 3-phosphate dehydrogenase (phosphorylating): epd (CKSOR_00128).
4) D-Glyceraldehyde 3-phosphate <=> Glycerone phosphate (R01015, EC 5.3.1.1). Catalysed by triosephosphate isomerase (TIM): tpiA (CKSOR_00488).
5) D-Glyceraldehyde 3-phosphate + Glycerone phosphate => D-Fructose 1,6-bisphosphate. D-Fructose 1,6-bisphosphate <=> Glycerone phosphate + D-Glyceraldehyde 3-phosphate (R01068, EC 4.1.2.13). Catalysed by fructose-bisphosphate aldolase, class II: fda (CKSOR_00131).
6) D-Fructose 1,6-bisphosphate => D-Fructose 6-phosphate. D-Fructose 1,6-bisphosphate + H2O <=> D-Fructose 6-phosphate + Orthophosphate (R00762, EC 3.1.3.11). Catalysed by fructose-1,6-bisphosphatase I: fbp (CKSOR_00350).
7) D-Fructose 6-phosphate + D-Glyceraldehyde 3-phosphate <=> D-Erythrose 4-phosphate + D-Xylulose 5-phosphate (R01067, EC 2.2.1.1). Catalysed by transketolase: tktA (CKSOR_00127).
8) D-Erythrose 4-phosphate + Glycerone phosphate => Sedoheptulose 1,7-bisphosphate. Sedoheptulose 1,7-bisphosphate <=> Glycerone phosphate + D-Erythrose 4-phosphate (R01829, EC 4.1.2.13). Catalysed by fructose-bisphosphate aldolase, class II: fda.
9) From the product of step 7: D-Erythrose 4-phosphate + D-Fructose 6-phosphate => Sedoheptulose 7-phosphate + D-Glyceraldehyde 3-phosphate. Sedoheptulose 7-phosphate + D-Glyceraldehyde 3-phosphate <=> D-Erythrose 4-phosphate + D-Fructose 6-phosphate (R08575, EC 2.2.1.2). Catalysed by transaldolase: tal (CKSOR_00142).
10) From the product of step 8: Sedoheptulose 1,7-bisphosphate => Sedoheptulose 7-phosphate. Reaction R01845. No gene is listed for this step.
11) Sedoheptulose 7-phosphate + D-Glyceraldehyde 3-phosphate <=> D-Ribose 5-phosphate + D-Xylulose 5-phosphate (R01641, EC 2.2.1.1). Catalysed by transketolase: tktA.
12) D-Ribose 5-phosphate <=> D-Ribulose 5-phosphate (R01056, EC 5.3.1.6). Catalysed by ribose 5-phosphate isomerase A: rpiA (CKSOR_00189).
13) From the product of step 11: D-Xylulose 5-phosphate => D-Ribulose 5-phosphate. D-Ribulose 5-phosphate <=> D-Xylulose 5-phosphate (R01529, EC 5.1.3.1). Catalysed by ribulose-phosphate 3-epimerase: rpe (CKSOR_00043).
14) D-Ribulose 5-phosphate => D-Ribulose 1,5-bisphosphate. Reaction R01523. No gene is listed for this step.

[Further reactions]
- Oxaloacetate => (S)-Malate. (S)-Malate + NAD+ <=> Oxaloacetate + NADH + H+ (R00342, EC 1.1.1.37). Catalysed by malate dehydrogenase: mdh (CKSOR_00428).
- (S)-Malate <=> Pyruvate + CO2. (S)-Malate + NADP+ <=> Pyruvate + CO2 + NADPH + H+ (R00216, EC 1.1.1.40). Catalysed by malate dehydrogenase (oxaloacetate-decarboxylating)(NADP+): maeB (CKSOR_00427).
